Glutathione metabolism in Fibrella aestuarina BUZ 2

Class: Sulfur metabolism. Proteins placed by automatic annotation (unreviewed entries).

Member: gamma-glutamyltransferase (EC 2.3.2.2); glutathione gamma-glutamate hydrolase (EC 3.4.19.13). Genes: FAES_1447 (I0K5Q4)
  an N-terminal (5-L-glutamyl)-[peptide] + an alpha-amino acid = 5-L-glutamyl amino acid + an N-terminal L-alpha-aminoacyl-[peptide] [RHEA:23904]
  glutathione + H2O = L-cysteinylglycine + L-glutamate [RHEA:28807]
  an S-substituted glutathione + H2O = an S-substituted L-cysteinylglycine + L-glutamate [RHEA:59468]
Member: glutathione gamma-glutamate hydrolase (EC 3.4.19.13); gamma-glutamyltransferase (EC 2.3.2.2). Genes: FAES_4747 (I0KF43)
  an S-substituted glutathione + H2O = an S-substituted L-cysteinylglycine + L-glutamate [RHEA:59468]
  glutathione + H2O = L-cysteinylglycine + L-glutamate [RHEA:28807]
  an N-terminal (5-L-glutamyl)-[peptide] + an alpha-amino acid = 5-L-glutamyl amino acid + an N-terminal L-alpha-aminoacyl-[peptide] [RHEA:23904]
